One subsystem of EMBL GEMs Porphyromonas catoniae ATCC 51270, a genome-scale metabolic model of Porphyromonas catoniae ATCC 51270: 92 reactions and 30 genes.
The model file names no subsystems; reactions are grouped by the subsystem or pathway that their identifiers have in BiGG, VMH, KEGG or MetaCyc, so a group may be only a fragment of its pathway.

1. Adenylate kinase, EC 2.7.4.3
   AMP + ATP <=> 2 ADP  (cytosol)
   Genes: WP_044168346.1

2. Adentylate kinase (GTP), EC 2.7.4.4
   AMP + GTP <=> ADP + GDP  (cytosol)
   Genes: WP_044168346.1

3. Ap4A synthetase, EC 2.7.7
   2 ATP + H+ => P1,P4-Bis(5'-adenosyl) tetraphosphate + Diphosphate  (cytosol)
   Genes: WP_044168701.1

4. Ap4A hydrolase, EC 3.6.1.41
   P1,P4-Bis(5'-adenosyl) tetraphosphate + H2O => 2 ADP + 2 H+  (cytosol)

5. ATP amine hydrolysis (spontaneous), EC 3.5.4.18
   ATP + H+ + H2O => ITP + Ammonium  (cytosol)
   Genes: none (spontaneous)

6. Adentylate kinase (ITP)
   AMP + ITP <=> ADP + IDP  (cytosol)
   Genes: WP_044168346.1

7. Nucleoside-triphosphatase (ITP), EC 3.6.1.5
   H2O + ITP => H+ + IDP + Phosphate  (cytosol)
   Genes: WP_044169467.1

8. Nucleoside triphosphate pyrophosphorylase (itp), EC 3.6.1.8
   H2O + ITP => H+ + IMP + Diphosphate  (cytosol)
   Genes: WP_044168371.1 or WP_044169320.1

9. 5'-nucleotidase (IMP), EC 3.1.3.5
   H2O + IMP => Inosine + Phosphate  (cytosol)
   Genes: WP_005467958.1 or WP_052328751.1

10. Purine-nucleoside phosphorylase (Inosine), EC 2.4.2.15
   Inosine + Phosphate <=> Hypoxanthine + Alpha-D-Ribose 1-phosphate  (cytosol)
   Genes: WP_005467572.1

11. Hypoxanthine dehydrogenase, EC 1.17.1.4
   H2O + Hypoxanthine + NAD+ => H+ + NADH + Xanthine  (cytosol)

12. Purine-nucleoside phosphorylase (Xanthosine), EC 2.4.2.1
   Phosphate + Xanthosine <=> Alpha-D-Ribose 1-phosphate + Xanthine  (cytosol)
   Genes: WP_005467572.1

13. Purine-nucleoside phosphorylase (Adenosine), EC 2.4.2.1
   Adenosine + Phosphate <=> Adenine + Alpha-D-Ribose 1-phosphate  (cytosol)
   Genes: WP_005467572.1

14. Purine-nucleoside phosphorylase (Deoxyadenosine), EC 2.4.2.1
   Deoxyadenosine + Phosphate <=> 2-Deoxy-D-ribose 1-phosphate + Adenine  (cytosol)
   Genes: WP_005467572.1

15. Deoxyuridine phosphorylase, EC 2.4.2.4
   Deoxyuridine + Phosphate <=> 2-Deoxy-D-ribose 1-phosphate + Uracil  (cytosol)
   Genes: WP_005467572.1

16. Purine-nucleoside phosphorylase (Deoxyguanosine), EC 2.4.2.4
   Deoxyguanosine + Phosphate <=> 2-Deoxy-D-ribose 1-phosphate + Guanine  (cytosol)
   Genes: WP_005467572.1

17. Purine-nucleoside phosphorylase (Deoxyinosine), EC 2.4.2.4
   Deoxyinosine + Phosphate <=> 2-Deoxy-D-ribose 1-phosphate + Hypoxanthine  (cytosol)
   Genes: WP_005467572.1

18. Hypoxanthine phosphoribosyltransferase (Hypoxanthine), EC 2.4.2.8
   Hypoxanthine + 5-Phospho-alpha-D-ribose 1-diphosphate => IMP + Diphosphate  (cytosol)
   Genes: WP_005467759.1

19. Guanine phosphoribosyltransferase, EC 2.4.2.8
   Guanine + 5-Phospho-alpha-D-ribose 1-diphosphate => GMP + Diphosphate  (cytosol)
   Genes: WP_005467759.1

20. Guanylate kinase (GMP:ATP), EC 2.7.4.8
   ATP + GMP <=> ADP + GDP  (cytosol)
   Genes: WP_044168903.1

21. 5'-nucleotidase (GMP), EC 3.1.3.5
   GMP + H2O => Guanosine + Phosphate  (cytosol)
   Genes: WP_005467958.1 or WP_052328751.1

22. Purine-nucleoside phosphorylase (Guanosine), EC 2.4.2.15
   Guanosine + Phosphate <=> Guanine + Alpha-D-Ribose 1-phosphate  (cytosol)
   Genes: WP_005467572.1

23. Uracil phosphoribosyltransferase, EC 2.4.2.9
   5-Phospho-alpha-D-ribose 1-diphosphate + Uracil => Diphosphate + UMP  (cytosol)
   Genes: WP_044169435.1

24. 5'-nucleotidase (UMP), EC 3.1.3.5
   H2O + UMP => Phosphate + Uridine  (cytosol)
   Genes: WP_005467958.1 or WP_052328751.1

25. Uridine kinase  ATPUridine, EC 2.7.1.48
   ATP + Uridine => ADP + H+ + UMP  (cytosol)
   Genes: WP_044168771.1

26. UMP kinase, EC 2.7.4.4
   ATP + UMP <=> ADP + UDP  (cytosol)
   Genes: WP_044168142.1 or WP_044168956.1 or WP_044169464.1

27. Uridine kinase (GTP:Uridine), EC 2.7.1.48
   GTP + Uridine => GDP + H+ + UMP  (cytosol)
   Genes: WP_044168771.1

28. Cytosine deaminase, EC 3.5.4.1
   Cytosine + H+ + H2O => Ammonium + Uracil  (cytosol)
   Genes: WP_044168889.1

29. Cytidylate kinase (CMP), EC 2.7.4.25
   ATP + CMP <=> ADP + CDP  (cytosol)
   Genes: WP_044168142.1 or WP_044168956.1

30. Ribonucleoside-diphosphate reductase (CDP), EC 1.17.4.1
   CDP + Reduced thioredoxin => DCDP + H2O + Oxidized thioredoxin  (cytosol)
   Genes: WP_005467814.1 or WP_005469495.1

31. Cytidylate kinase (dCMP), EC 2.7.4.25
   ATP + DCMP <=> ADP + DCDP  (cytosol)
   Genes: WP_044168956.1

32. Diguanylate cyclase
   2 GTP => 2 Diphosphate + Cyclic diguanosine monophosphate  (cytosol)
   Genes: WP_005468496.1 or WP_044167611.1 or WP_044169093.1

33. GTP diphosphohydrolase, EC 3.6.1.5
   GTP + 2 H2O => GMP + 2 H+ + 2 Phosphate  (cytosol)
   Genes: WP_044168339.1

34. GTP amine hydrolysis (spontaneous)
   GTP + H+ + H2O => Ammonium + XTP  (cytosol)
   Genes: none (spontaneous)

35. Nucleoside triphosphate pyrophosphorylase (xtp), EC 3.6.1.66
   H2O + XTP => H+ + Diphosphate + Xanthosine 5'-phosphate  (cytosol)
   Genes: WP_044168371.1

36. 5'-nucleotidase (XMP), EC 3.1.3.5
   H2O + Xanthosine 5'-phosphate => Phosphate + Xanthosine  (cytosol)
   Genes: WP_005467958.1 or WP_052328751.1

37. Linear diguanylate phosphodiesterase
   H2O + 5-Phosphoguanylyl(3->5)guanosine => 2 GMP + H+  (cytosol)

38. Nucleoside-diphosphate kinase (ATP:UDP), EC 2.7.4.6
   ATP + UDP <=> ADP + UTP  (cytosol)

39. Nucleoside triphosphate pyrophosphorylase (utp), EC 3.6.1.8
   H2O + UTP => H+ + Diphosphate + UMP  (cytosol)
   Genes: WP_044169320.1

40. Ribonucleoside triphosphate reductase  UTP, EC 1.17.4.2
   Reduced thioredoxin + UTP => DUTP + H2O + Oxidized thioredoxin  (cytosol)
   Genes: WP_044168959.1

41. DUTP diphosphatase, EC 3.6.1.23
   DUTP + H2O => DUMP + H+ + Diphosphate  (cytosol)
   Genes: WP_005469393.1

42. 5'-nucleotidase (dUMP), EC 3.1.3.89
   DUMP + H2O => Deoxyuridine + Phosphate  (cytosol)
   Genes: WP_005467958.1 or WP_052328751.1

43. Deoxyuridine kinase (ATP:Deoxyuridine), EC 2.7.1.21
   ATP + Deoxyuridine => ADP + DUMP + H+  (cytosol)
   Genes: WP_044168421.1

44. Thymidylate synthase, EC 2.1.1.45
   DUMP + 5,10-Methylenetetrahydrofolate => 7,8-Dihydrofolate + DTMP  (cytosol)
   Genes: WP_044169491.1

45. DTMP kinase, EC 2.7.4.9
   ATP + DTMP <=> ADP + DTDP  (cytosol)

46. Nucleoside-diphosphate kinase (ATP:dTDP), EC 2.7.4.6
   ATP + DTDP <=> ADP + DTTP  (cytosol)

47. Nucleoside triphosphate pyrophosphorylase (dttp), EC 3.6.1.19
   DTTP + H2O => DTMP + H+ + Diphosphate  (cytosol)
   Genes: WP_044169320.1

48. 5'-nucleotidase (dTMP), EC 3.1.3.89
   DTMP + H2O => Phosphate + Thymidine  (cytosol)
   Genes: WP_005467958.1 or WP_052328751.1

49. Thymidine kinase (ATP:thymidine), EC 2.7.1.21
   ATP + Thymidine => ADP + DTMP + H+  (cytosol)
   Genes: WP_044168421.1

50. Uridylate kinase (dUMP), EC 2.7.4.9
   ATP + DUMP <=> ADP + DUDP  (cytosol)
   Genes: WP_044168956.1 or WP_044169464.1

51. Nucleoside-diphosphate kinase (ATP:dUDP), EC 2.7.4.6
   ATP + DUDP <=> ADP + DUTP  (cytosol)

52. Nicotinate-nucleotide adenylyltransferase, EC 2.7.7.18
   ATP + H+ + Nicotinate D-ribonucleotide <=> Deamino-NAD+ + Diphosphate  (cytosol)
   Genes: WP_081748393.1

53. 5'-nucleotidase (XMP), EC 3.1.3.5
   H2O + Xanthosine 5'-phosphate => Phosphate + Xanthosine  (periplasm)
   Genes: WP_052328751.1

54. 5'-nucleotidase (dIMP) (periplasm)
   DIMP + H2O => Deoxyinosine + Phosphate  (periplasm)
   Genes: WP_052328751.1

55. 5'-nucleotidase (dUMP), EC 3.1.3.89
   DUMP + H2O => Deoxyuridine + Phosphate  (periplasm)
   Genes: WP_052328751.1

56. 5'-nucleotidase (UMP), EC 3.1.3.5
   H2O + UMP => Phosphate + Uridine  (periplasm)
   Genes: WP_052328751.1

57. 5'-nucleotidase (dCMP), EC 3.1.3.89
   DCMP + H2O => Deoxycytidine + Phosphate  (periplasm)
   Genes: WP_052328751.1

58. 5'-nucleotidase (CMP), EC 3.1.3.91
   CMP + H2O => Cytidine + Phosphate  (cytosol)
   Genes: WP_005467958.1 or WP_052328751.1

59. Cytidine deaminase, EC 3.5.4.5
   Cytidine + H+ + H2O => Ammonium + Uridine  (cytosol)
   Genes: WP_044169443.1

60. ATP:cytidine 5'-phosphotransferase, EC 2.7.1.48
   ATP + Cytidine => ADP + CMP + H+  (cytosol)
   Genes: WP_044168771.1

61. Cytidine kinase (GTP), EC 2.7.1.48
   Cytidine + GTP => CMP + GDP + H+  (cytosol)
   Genes: WP_044168771.1

62. 5'-nucleotidase (dAMP), EC 3.1.3.89
   DAMP + H2O => Deoxyadenosine + Phosphate  (periplasm)
   Genes: WP_052328751.1

63. 5'-nucleotidase (AMP), EC 3.1.3.5
   AMP + H2O => Adenosine + Phosphate  (cytosol)
   Genes: WP_005467958.1 or WP_052328751.1

64. Adenosine kinase, EC 2.7.1.74
   Adenosine + ATP => ADP + AMP + H+  (cytosol)
   Genes: WP_044168346.1

65. 5'-nucleotidase (AMP), EC 3.1.3.5
   AMP + H2O => Adenosine + Phosphate  (periplasm)
   Genes: WP_052328751.1

66. 5'-nucleotidase (dGMP), EC 3.1.3.89
   DGMP + H2O => Deoxyguanosine + Phosphate  (periplasm)
   Genes: WP_052328751.1

67. 5'-nucleotidase (GMP), EC 3.1.3.5
   GMP + H2O => Guanosine + Phosphate  (periplasm)
   Genes: WP_052328751.1

68. Nucleoside-triphosphatase (GTP), EC 3.6.5.6
   GTP + H2O => GDP + H+ + Phosphate  (cytosol)
   Genes: WP_044169467.1

69. Nucleoside-triphosphatase (CTP), EC 3.6.1.5
   CTP + H2O => CDP + H+ + Phosphate  (cytosol)
   Genes: WP_044169467.1

70. Nucleoside triphosphate pyrophosphorylase (gtp), EC 3.6.1.8
   GTP + H2O => GMP + H+ + Diphosphate  (cytosol)
   Genes: WP_044169320.1

71. Nucleoside triphosphate pyrophosphorylase (ctp), EC 3.6.1.8
   CTP + H2O => CMP + H+ + Diphosphate  (cytosol)
   Genes: WP_044169320.1

72. Nucleoside triphosphate pyrophosphorylase (atp), EC 3.6.1.8
   ATP + H2O => AMP + H+ + Diphosphate  (cytosol)
   Genes: WP_044169320.1

73. Ribonucleoside-diphosphate reductase (ADP), EC 1.17.4.1
   ADP + Reduced thioredoxin => DADP + H2O + Oxidized thioredoxin  (cytosol)
   Genes: WP_005467814.1 or WP_005469495.1

74. Deoxyadenylate kinase, EC 2.7.4.3
   ATP + DAMP <=> ADP + DADP  (cytosol)
   Genes: WP_044167906.1 or WP_044168346.1

75. Ribonucleoside-diphosphate reductase (GDP), EC 1.17.4.1
   GDP + Reduced thioredoxin => DGDP + H2O + Oxidized thioredoxin  (cytosol)
   Genes: WP_005467814.1 or WP_005469495.1

76. Deoxyguanylate kinase (dGMP:ATP), EC 2.7.4.8
   ATP + DGMP <=> ADP + DGDP  (cytosol)
   Genes: WP_044168903.1

77. Nucleoside-diphosphate kinase (ATP:dGDP), EC 2.7.4.6
   ATP + DGDP <=> ADP + DGTP  (cytosol)

78. Nucleoside triphosphate pyrophosphorylase (dgtp), EC 3.6.1.19
   DGTP + H2O => DGMP + H+ + Diphosphate  (cytosol)
   Genes: WP_044169320.1

79. 5'-nucleotidase (dGMP), EC 3.1.3.89
   DGMP + H2O => Deoxyguanosine + Phosphate  (cytosol)
   Genes: WP_005467958.1 or WP_052328751.1

80. Nucleoside triphosphate tripolyhydrolase, EC 3.1.5.1
   DGTP + H2O => Deoxyguanosine + Inorganic triphosphate  (cytosol)
   Genes: WP_044169426.1

81. Ribonucleoside-diphosphate reductase (UDP), EC 1.17.4.1
   Reduced thioredoxin + UDP => DUDP + H2O + Oxidized thioredoxin  (cytosol)
   Genes: WP_005467814.1 or WP_005469495.1

82. Ribonucleoside triphosphate reductase  ATP, EC 1.17.4.2
   ATP + Reduced thioredoxin => DATP + H2O + Oxidized thioredoxin  (cytosol)
   Genes: WP_044168959.1

83. DATP amine hydrolysis (spontaneous)
   DATP + H+ + H2O => DITP + Ammonium  (cytosol)
   Genes: none (spontaneous)

84. Nucleoside triphosphate pyrophosphorylase (ditp), EC 3.6.1.66
   DITP + H2O => DIMP + H+ + Diphosphate  (cytosol)
   Genes: WP_044168371.1 or WP_044169320.1

85. 5'-nucleotidase (dIMP)
   DIMP + H2O => Deoxyinosine + Phosphate  (cytosol)
   Genes: WP_005467958.1

86. Nucleoside triphosphate pyrophosphorylase (datp), EC 3.6.1.19
   DATP + H2O => DAMP + H+ + Diphosphate  (cytosol)
   Genes: WP_044169320.1

87. 5'-nucleotidase (dAMP), EC 3.1.3.89
   DAMP + H2O => Deoxyadenosine + Phosphate  (cytosol)
   Genes: WP_005467958.1 or WP_052328751.1

88. Ribonucleoside triphosphate reductase  GTP, EC 1.17.4.2
   GTP + Reduced thioredoxin => DGTP + H2O + Oxidized thioredoxin  (cytosol)
   Genes: WP_044168959.1

89. Ribonucleoside triphosphate reductase  CTP, EC 1.17.4.2
   CTP + Reduced thioredoxin => DCTP + H2O + Oxidized thioredoxin  (cytosol)
   Genes: WP_044168959.1

90. Nucleoside triphosphate pyrophosphorylase (dctp), EC 3.6.1.65
   DCTP + H2O => DCMP + H+ + Diphosphate  (cytosol)
   Genes: WP_044169320.1

91. 5'-nucleotidase (dCMP), EC 3.1.3.89
   DCMP + H2O => Deoxycytidine + Phosphate  (cytosol)
   Genes: WP_005467958.1 or WP_052328751.1

92. Deoxycytidine deaminase, EC 3.5.4.5
   Deoxycytidine + H+ + H2O => Deoxyuridine + Ammonium  (cytosol)
   Genes: WP_044169443.1

Subsystem: Nucleotide Salvage Pathway